Cellular processes

Organism: Selaginella moellendorffii
Source: Plant Reactome R-SMO-2894886; GO: cellular process (GO:0009987)

Inferred computationally, by protein orthology, from the curated rice pathway; names of forms and residue numbers follow that pathway's proteins.

Sub-pathways:
- Cell cycle

Participating genes (sub-pathways included) (96): CDC45-1, CDC45-2, CDKA-1, CYCD1-1, CYCD1-2, CYCD2-1, CYCD2-2, CYCH-2, E2F1-1, E2F1-2, LOC9630064, LOC9630888, LOC9631619, LOC9632387, LOC9632617, LOC9633347, LOC9633917, LOC9635078, LOC9635079, LOC9635080, LOC9635081, LOC9635082, LOC9635298, LOC9635401, LOC9635829, LOC9636011, LOC9636282, LOC9636686, LOC9636996, LOC9637026, LOC9637092, LOC9637204, LOC9637211, LOC9637439, LOC9637721, LOC9638540, LOC9638720, LOC9638834, LOC9639485, LOC9640064, LOC9640155, LOC9640238, LOC9640398, LOC9640830, LOC9641231, LOC9641313, LOC9642431, LOC9643052, LOC9643373, LOC9643917, LOC9644866, LOC9645022, LOC9646955, LOC9647377, LOC9647917, LOC9648158, LOC9648226, LOC9648305, LOC9650584, LOC9650840, LOC9651056, LOC9651189, LOC9651441, LOC9652785, LOC9652800, LOC9653608, LOC9653810, LOC9654876, LOC9655092, LOC9655182, LOC9655191, LOC9655842, LOC9656490, LOC9656500, LOC9656599, LOC9656698, LOC9656781, LOC9657695, LOC9657973, LOC9658359, LOC9658595, LOC9659728, LOC9660127, LOC9660224, LOC9660886, LOC9660897, LOC9661282, RBR2-2, SELMODRAFT_120496, SELMODRAFT_125908, SELMODRAFT_129338, SELMODRAFT_135234, SELMODRAFT_155333, SELMODRAFT_23326, SELMODRAFT_422725, SELMODRAFT_88537